Organism: Lotus japonicus
Source: MapMan bin assignment (MapMan store resource 543)

Genes assigned to this bin (12):
lotjagi1g1v0560200, lotjagi1g1v0576200, lotjagi1g1v0579900, lotjagi2g1v0374400, lotjagi3g1v0416100, lotjagi5g1v0080600, lotjagi5g1v0148700_lc, lotjagi6g1v0026900, lotjagi6g1v0042600, lotjagi6g1v0062100, lotjagi6g1v0365100, lotjagi6g1v0365200_lc

MapMan bin: Cell division > DNA replication > telomere replication > telomeric dsDNA-binding protein
Identifier: 13.1.5.3
Parent bin: Cell division > DNA replication > telomere replication
